Pathway: Nucleotide excision repair - Staphylococcus pseudintermedius HKU10-03
KEGG pathway ssd03420
Organism: Staphylococcus pseudintermedius HKU10-03 (Prokaryotes > Bacteria > Bacilli > Staphylococcus)
The steps and any description are KEGG's general ones. This genome's genes are matched to them by orthology.
Class: Genetic Information Processing > Replication and repair

## Genes
  SPSINT_0166: Transcription-repair coupling factor [K03723; EC 5.6.2.4]
  SPSINT_0470: Excinuclease ABC subunit A [K03701]
  SPSINT_0469: Excinuclease ABC subunit B [K03702]
  SPSINT_0847: Excinuclease ABC subunit C [K03703]
  SPSINT_1659: ATP-dependent DNA helicase UvrD/PcrA [K03657; EC 5.6.2.4]
  SPSINT_1449: DNA polymerase I [K02335; EC 2.7.7.7]
  SPSINT_1658: DNA ligase [K01972; EC 6.5.1.2]
